# Tyrosine metabolism - Deinococcus taeanensis
KEGG pathway dtae00350
Organism: Deinococcus taeanensis (Prokaryotes > Bacteria > Deinococcota > Deinococcus)
Projected from a reference pathway through KEGG orthologs, so not all of it need apply to this organism.
Class: Metabolism > Amino acid metabolism

Homoprotocatechuate degradation, homoprotocatechuate => 2-oxohept-3-enedioate (module M00533, partly present):
1) 3,4-Dihydroxyphenylacetate <=> 2-Hydroxy-5-carboxymethylmuconate semialdehyde. Reaction R03303. No gene is listed for this step.
2) 2-Hydroxy-5-carboxymethylmuconate semialdehyde <=> 5-Carboxymethyl-2-hydroxymuconate. 2-Hydroxy-5-carboxymethylmuconate semialdehyde + NAD+ + H2O <=> 5-Carboxymethyl-2-hydroxymuconate + NADH + H+ (R04418, EC 1.2.1.60). Catalysed by 5-carboxymethyl-2-hydroxymuconic-semialdehyde dehydrogenase: hpaE (LAJ19_18045).
3) 5-Carboxymethyl-2-hydroxymuconate <=> 5-Carboxy-2-oxohept-3-enedioate (R04379, EC 5.3.3.10). Catalysed by 5-carboxymethyl-2-hydroxymuconate isomerase: LAJ19_18065.
4) 5-Carboxy-2-oxohept-3-enedioate => 2-Hydroxyhepta-2,4-dienedioate. 5-Carboxy-2-oxohept-3-enedioate <=> 2-Hydroxyhepta-2,4-dienedioate + CO2 (R04380, EC 4.1.1.68). Catalysed by 5-oxopent-3-ene-1,2,5-tricarboxylate decarboxylase / 2-hydroxyhepta-2,4-diene-1,7-dioate isomerase: LAJ19_18060.
5) 2-Hydroxyhepta-2,4-dienedioate <=> 2-Oxohept-3-enedioate. 2-Oxohept-3-enedioate <=> 2-Hydroxyhepta-2,4-dienedioate (R04134, EC 5.3.3.-). Catalysed by 5-oxopent-3-ene-1,2,5-tricarboxylate decarboxylase / 2-hydroxyhepta-2,4-diene-1,7-dioate isomerase: LAJ19_18060.

Further reactions:
  L-Tyrosine <=> 3-(4-Hydroxyphenyl)pyruvate. L-Tyrosine + 2-Oxoglutarate <=> 3-(4-Hydroxyphenyl)pyruvate + L-Glutamate (R00734, EC 2.6.1.1, 2.6.1.9). Catalysed by aspartate aminotransferase: LAJ19_07900; aspartate aminotransferase: LAJ19_21105; histidinol-phosphate aminotransferase: LAJ19_01630, LAJ19_18980.
  3,4-Dihydroxy-L-phenylalanine => Dopamine. 3,4-Dihydroxy-L-phenylalanine <=> Dopamine + CO2 (R02080, EC 4.1.1.28). Catalysed by aromatic-L-amino-acid/L-tryptophan decarboxylase: LAJ19_18530.
  L-Tyrosine => Tyramine. L-Tyrosine <=> Tyramine + CO2 (R00736, EC 4.1.1.28). Catalysed by aromatic-L-amino-acid/L-tryptophan decarboxylase: LAJ19_18530.
  4-Hydroxyphenylacetate => 3,4-Dihydroxyphenylacetate. 4-Hydroxyphenylacetate + Oxygen + NADH + H+ <=> 3,4-Dihydroxyphenylacetate + NAD+ + H2O (R02698, EC 1.14.14.9). Catalysed by 4-hydroxyphenylacetate 3-monooxygenase: hpaB (LAJ19_18050).
  2-Hydroxyhepta-2,4-dienedioate => 2,4-Dihydroxyhept-2-enedioate. 2-Hydroxyhepta-2,4-dienedioate + H2O <=> 2,4-Dihydroxyhept-2-enedioate (R06897, EC 4.2.1.-). Catalysed by 2-oxo-hept-3-ene-1,7-dioate hydratase: hpaH (LAJ19_18070).
  2,4-Dihydroxyhept-2-enedioate => Succinate semialdehyde. Succinate semialdehyde + Pyruvate <=> 2,4-Dihydroxyhept-2-enedioate (R01647, EC 4.1.2.52). Catalysed by 4-hydroxy-2-oxoheptanedioate aldolase: LAJ19_14465, hpaI (LAJ19_18075).
  Succinate semialdehyde => Succinate. Succinate semialdehyde + NAD+ + H2O <=> Succinate + NADH + H+ (R00713, EC 1.2.1.16). Catalysed by succinate-semialdehyde dehydrogenase / glutarate-semialdehyde dehydrogenase: LAJ19_08025, LAJ19_15945.
  Succinate semialdehyde => Succinate. Succinate semialdehyde + NADP+ + H2O <=> Succinate + NADPH + H+ (R00714, EC 1.2.1.16, 1.2.1.79). Catalysed by succinate-semialdehyde dehydrogenase / glutarate-semialdehyde dehydrogenase: LAJ19_08025, LAJ19_15945.
  2-Oxohept-3-enedioate => 2,4-Dihydroxyhept-2-enedioate. 2-Oxohept-3-enedioate + H2O <=> 2,4-Dihydroxyhept-2-enedioate (R04132, EC 4.2.1.-). Catalysed by 2-oxo-hept-3-ene-1,7-dioate hydratase: hpaH.
  3-Hydroxyphenylacetate => 3,4-Dihydroxyphenylacetate. 3-Hydroxyphenylacetate + Oxygen + NADH + H+ <=> 3,4-Dihydroxyphenylacetate + NAD+ + H2O (R03299, EC 1.14.14.9). Catalysed by 4-hydroxyphenylacetate 3-monooxygenase: hpaB.
  3,4-Dihydroxyphenylethyleneglycol <=> 3,4-Dihydroxymandelaldehyde. 3,4-Dihydroxyphenylethyleneglycol + NAD+ <=> 3,4-Dihydroxymandelaldehyde + NADH + H+ (R04880, EC 1.1.1.1). Catalysed by alcohol dehydrogenase: LAJ19_14315.
